Sulfate assimilation in Ophiocordyceps unilateralis

Class: Sulfur metabolism. Proteins placed by automatic annotation (unreviewed entries).

Member: adenylyl-sulfate kinase (EC 2.7.1.25); sulfate adenylyltransferase (EC 2.7.7.4). Genes: MET3 (XA68_12298, A0A2A9PF52)
  adenosine 5'-phosphosulfate + ATP = 3'-phosphoadenylyl sulfate + ADP + H(+) [RHEA:24152]
  sulfate + ATP + H(+) = adenosine 5'-phosphosulfate + diphosphate [RHEA:18133]
